Organism: Pan troglodytes

Ligands in cell-cell communication lists:
- ANGPTL4: listed by ConnectomeDB2025; inferred from the human pair; PMID 31545295
- HGF: listed by ConnectomeDB2025; inferred from the human pair; PMID 18065694
- PGF: listed by ConnectomeDB2025; inferred from the human pair; PMID 10748121
- SEMA3A: listed by ConnectomeDB2025; inferred from the human pair; PMID 21059704
- SEMA3B: listed by ConnectomeDB2025; inferred from the human pair; PMID 10196546
- SEMA3C: listed by ConnectomeDB2025; inferred from the human pair; PMID 10196546, 9331348
- SEMA3D: listed by ConnectomeDB2025; inferred from the human pair; PMID 15456815
- SEMA3F: listed by ConnectomeDB2025; inferred from the human pair; PMID 15721238, 26156437, 9331348, 9856463
- SEMA3G: listed by ConnectomeDB2025; inferred from the human pair; PMID 16098142, 27880905
- VEGFA: listed by ConnectomeDB2025; inferred from the human pair; PMID 10748121, 16621967
- VEGFC: listed by ConnectomeDB2025; inferred from the human pair; PMID 16816121, 25752543
- VEGFD: listed by ConnectomeDB2025; inferred from the human pair; PMID 16816121

Receptor: NRP2